Organism: Eoetvoesiella caeni. Proteins placed by automatic annotation (unreviewed entries).

Member: tRNA (guanine(46)-N(7))-methyltransferase (EC 2.1.1.33). Genes: trmB (DFR37_10812, A0A366H9M9)
  guanosine(46) in tRNA + S-adenosyl-L-methionine = N(7)-methylguanosine(46) in tRNA + S-adenosyl-L-homocysteine [RHEA:42708]

Pathway: N(7)-methylguanine-tRNA biosynthesis (trna modification) in Eoetvoesiella caeni.
